Protein glycosylation in Megafenestra aurita

Class: Protein modification. Proteins placed by automatic annotation (unreviewed entries).

Member: alpha-1,3-mannosyl-glycoprotein 2-beta-N-acetylglucosaminyltransferase (EC 2.4.1.101). Genes: EOG090X06K9 (A0A4Y7NGR6)
  N(4)-(alpha-D-Man-(1->3)-[alpha-D-Man-(1->3)-[alpha-D-Man-(1->6)]-alpha-D-Man-(1->6)]-beta-D-Man-(1->4)-beta-D-GlcNAc-(1->4)-beta-D-GlcNAc)-L-asparaginyl-[protein] (N-glucan mannose isomer 5A1,2) + UDP-N-acetyl-alpha-D-glucosamine = N(4)-{beta-D-GlcNAc-(1->2)-alpha-D-Man-(1->3)-[alpha-D-Man-(1->3)-[alpha-D-Man-(1->6)]-alpha-D-Man-(1->6)]-beta-D-Man-(1->4)-beta-D-GlcNAc-(1->4)-beta-D-GlcNAc}-L-asparaginyl-[protein] + UDP + H(+) [RHEA:11456]
Member: glycoprotein 6-alpha-L-fucosyltransferase (EC 2.4.1.68). Genes: EOG090X03KK (A0A4Y7NIW5)
  N(4)-{beta-D-GlcNAc-(1->2)-alpha-D-Man-(1->3)-[beta-D-GlcNAc-(1->2)-alpha-D-Man-(1->6)]-beta-D-Man-(1->4)-beta-D-GlcNAc-(1->4)-beta-D-GlcNAc}-L-asparaginyl-[protein] + GDP-beta-L-fucose = an N(4)-{beta-D-GlcNAc-(1->2)-alpha-D-Man-(1->3)-[beta-D-GlcNAc-(1->2)-alpha-D-Man-(1->6)]-beta-D-Man-(1->4)-beta-D-GlcNAc-(1->4)-[alpha-L-Fuc-(1->6)]-beta-D-GlcNAc}-L-asparaginyl-[protein] + GDP + H(+) [RHEA:12985]
Member: UDP-N-acetylglucosamine--dolichyl-phosphate N-acetylglucosaminephosphotransferase (EC 2.7.8.15). Genes: EOG090X07N9 (A0A4Y7NGX3)
  a di-trans,poly-cis-dolichyl phosphate + UDP-N-acetyl-alpha-D-glucosamine = an N-acetyl-alpha-D-glucosaminyl-diphospho-di-trans,poly-cis-dolichol + UMP [RHEA:13289]
Member: dolichyl-phosphate beta-D-mannosyltransferase (EC 2.4.1.83). Genes: EOG090X0B9X (A0A4Y7NH94)
  a di-trans,poly-cis-dolichyl phosphate + GDP-alpha-D-mannose = a di-trans,poly-cis-dolichyl beta-D-mannosyl phosphate + GDP [RHEA:21184]
Member: dolichyl-P-Man:Man7GlcNAc2-PP-dolichol alpha-1,6-mannosyltransferase (EC 2.4.1.260). Genes: EOG090X04MD (A0A4Y7NID1)
  an alpha-D-Man-(1->2)-alpha-D-Man-(1->2)-alpha-D-Man-(1->3)-[alpha-D-Man-(1->2)-alpha-D-Man-(1->3)-alpha-D-Man-(1->6)]-beta-D-Man-(1->4)-beta-D-GlcNAc-(1->4)-alpha-D-GlcNAc-diphospho-di-trans,poly-cis-dolichol + a di-trans,poly-cis-dolichyl beta-D-mannosyl phosphate = an alpha-D-Man-(1->2)-alpha-D-Man-(1->2)-alpha-D-Man-(1->3)-[alpha-D-Man-(1->2)-alpha-D-Man-(1->3)-[alpha-D-Man-(1->6)]-alpha-D-Man-(1->6)]-beta-D-Man-(1->4)-beta-D-GlcNAc-(1->4)-alpha-D-GlcNAc-diphospho-di-trans,poly-cis-dolichol + a di-trans,poly-cis-dolichyl phosphate + H(+) [RHEA:29535]
Member: peptide-O-fucosyltransferase (EC 2.4.1.221). Genes: EOG090X02RM (A0A4Y7NGF9)
  L-seryl-[protein] + GDP-beta-L-fucose = 3-O-(alpha-L-fucosyl)-L-seryl-[protein] + GDP + H(+) [RHEA:63644]
  L-threonyl-[protein] + GDP-beta-L-fucose = 3-O-(alpha-L-fucosyl)-L-threonyl-[protein] + GDP + H(+) [RHEA:70491]
Other members. Genes: EOG090X0KAT (A0A4Y7NI41)
